Pathway: Galactose metabolism - Entomospira culicis
KEGG pathway ecul00052
Organism: Entomospira culicis (Prokaryotes > Bacteria > Spirochaetota > Entomospira)
Genes are placed on KEGG's reference pathway by orthology. The organism may not use every step.
Only part of this genome's gene assignments is listed here.
Class: Metabolism > Carbohydrate metabolism

Galactose degradation, Leloir pathway, galactose => alpha-D-glucose-1P (module M00632, complete in this genome)
1) D-Galactose <=> alpha-D-Galactose (R10619, EC 5.1.3.3). Catalysed by aldose 1-epimerase: PVA46_03465.
2) alpha-D-Galactose => alpha-D-Galactose 1-phosphate. ATP + alpha-D-Galactose <=> ADP + alpha-D-Galactose 1-phosphate (R01092, EC 2.7.1.6). Catalysed by galactokinase: PVA46_08190.
3) alpha-D-Galactose 1-phosphate + UDP-glucose <=> UDP-alpha-D-galactose + D-Glucose 1-phosphate. Reaction R00955.
4) UDP-alpha-D-galactose <=> UDP-glucose. UDP-glucose <=> UDP-alpha-D-galactose (R00291, EC 5.1.3.2). Catalysed by UDP-glucose 4-epimerase: galE (PVA46_01240).

Further reactions
alpha-D-Glucose <=> alpha-D-Glucose 6-phosphate. ATP + alpha-D-Glucose <=> ADP + alpha-D-Glucose 6-phosphate (R01786, EC 2.7.1.1). Catalysed by hexokinase: PVA46_08100.
Galactan => D-Galactose. Galactan + H2O <=> D-Galactose + Galactan (R01105, EC 3.2.1.23). Catalysed by beta-galactosidase: PVA46_03450.
alpha-D-Galactosyl-(1->3)-1D-myo-inositol <=> D-Galactose + myo-Inositol. alpha-D-Galactosyl-(1->3)-1D-myo-inositol + H2O <=> myo-Inositol + D-Galactose (R01194, EC 3.2.1.22). Catalysed by alpha-galactosidase: PVA46_03455.
Raffinose => Sucrose. Raffinose + H2O <=> D-Galactose + Sucrose (R01103, EC 3.2.1.22). Catalysed by alpha-galactosidase: PVA46_03455.
Melibiose => D-Galactose + D-Glucose. Melibiose + H2O <=> D-Galactose + D-Glucose (R01101, EC 3.2.1.22). Catalysed by alpha-galactosidase: PVA46_03455.
Stachyose => D-Galactose + Raffinose. Stachyose + H2O <=> Raffinose + D-Galactose (R03634, EC 3.2.1.22). Catalysed by alpha-galactosidase: PVA46_03455.
D-Gal alpha 1->6D-Gal alpha 1->6D-Glucose => Melibiose + D-Galactose. D-Gal alpha 1->6D-Gal alpha 1->6D-Glucose + H2O <=> D-Galactose + Melibiose (R05549, EC 3.2.1.22). Catalysed by alpha-galactosidase: PVA46_03455.
3-beta-D-Galactosyl-sn-glycerol <=> Glycerol + D-Galactose. 3-beta-D-Galactosyl-sn-glycerol + H2O <=> D-Galactose + Glycerol (R01104, EC 3.2.1.22). Catalysed by alpha-galactosidase: PVA46_03455.
Epimelibiose <=> D-Mannose + D-Galactose. Epimelibiose + H2O <=> D-Mannose + D-Galactose (R01329, EC 3.2.1.22). Catalysed by alpha-galactosidase: PVA46_03455.
Melibiitol <=> D-Sorbitol + D-Galactose. Melibiitol + H2O <=> D-Sorbitol + D-Galactose (R02926, EC 3.2.1.22). Catalysed by alpha-galactosidase: PVA46_03455.

Modules complete in this genome
Galactose degradation, Leloir pathway, galactose => alpha-D-glucose-1P (M00632)
UDP-Gal biosynthesis, Gal => UDP-Gal (M00554)
